# Lipid metabolism > lipid degradation > sphingolipid degradation > ceramidase activities > alkaline ceramidase (TOD1)

Organism: Acer truncatum
Source: MapMan bin assignment (PLAZA 5.0)

Genes assigned to this bin (2):
- Atru.chr10.1229
- Atru.chr10.1230

Identifier: 5.7.5.2.3
Parent bin: Lipid metabolism > lipid degradation > sphingolipid degradation > ceramidase activities
